Protein biosynthesis > organelle machinery > mitochondrial ribosome biogenesis > large ribosomal subunit proteome > component bL25m
Marchantia polymorpha, MapMan bin assignment (MapMan store resource 538)

Identifier: 17.6.1.2.23
Parent bin: Protein biosynthesis > organelle machinery > mitochondrial ribosome biogenesis > large ribosomal subunit proteome

Genes assigned to this bin (1):
- mapoly0078s0022
